Pathway: Lysine biosynthesis - Algoriphagus halophytocola
KEGG pathway ahao00300
Organism: Algoriphagus halophytocola (Prokaryotes > Bacteria > Bacteroidota > Algoriphagus)
Projected from a reference pathway through KEGG orthologs, so not all of it need apply to this organism.
Only part of this genome's gene assignments is listed here.
Class: Metabolism > Amino acid metabolism

Lysine biosynthesis, DAP aminotransferase pathway, aspartate => lysine (module M00527, complete in this genome):
1) L-Aspartate => 4-Phospho-L-aspartate. ATP + L-Aspartate <=> ADP + 4-Phospho-L-aspartate (R00480, EC 2.7.2.4). Catalysed by bifunctional aspartokinase / homoserine dehydrogenase 1: thrA (OM944_09870).
2) 4-Phospho-L-aspartate => L-Aspartate 4-semialdehyde. L-Aspartate 4-semialdehyde + Orthophosphate + NADP+ <=> 4-Phospho-L-aspartate + NADPH + H+ (R02291, EC 1.2.1.11). Catalysed by aspartate-semialdehyde dehydrogenase: OM944_11055.
3) L-Aspartate 4-semialdehyde => (2S,4S)-4-Hydroxy-2,3,4,5-tetrahydrodipicolinate. Reaction R10147.
4) (2S,4S)-4-Hydroxy-2,3,4,5-tetrahydrodipicolinate => 2,3,4,5-Tetrahydrodipicolinate. 2,3,4,5-Tetrahydrodipicolinate + NAD+ + H2O <=> (2S,4S)-4-Hydroxy-2,3,4,5-tetrahydrodipicolinate + NADH + H+ (R04198, EC 1.17.1.8). Catalysed by 4-hydroxy-tetrahydrodipicolinate reductase: dapB (OM944_17470). Alternatively: 2,3,4,5-Tetrahydrodipicolinate + NADP+ + H2O <=> (2S,4S)-4-Hydroxy-2,3,4,5-tetrahydrodipicolinate + NADPH + H+ (R04199, EC 1.17.1.8). Catalysed by 4-hydroxy-tetrahydrodipicolinate reductase: dapB.
5) 2,3,4,5-Tetrahydrodipicolinate <=> LL-2,6-Diaminoheptanedioate. Reaction R07613.
6) LL-2,6-Diaminoheptanedioate <=> meso-2,6-Diaminoheptanedioate (R02735, EC 5.1.1.7). Catalysed by diaminopimelate epimerase: dapF (OM944_12795).
7) meso-2,6-Diaminoheptanedioate => L-Lysine. meso-2,6-Diaminoheptanedioate <=> L-Lysine + CO2 (R00451, EC 4.1.1.20). Catalysed by diaminopimelate decarboxylase: OM944_03570.

Further reactions:
* L-Homoserine <=> L-Aspartate 4-semialdehyde. L-Homoserine + NAD+ <=> L-Aspartate 4-semialdehyde + NADH + H+ (R01773, EC 1.1.1.3). Catalysed by bifunctional aspartokinase / homoserine dehydrogenase 1: thrA.
* L-Homoserine <=> L-Aspartate 4-semialdehyde. L-Homoserine + NADP+ <=> L-Aspartate 4-semialdehyde + NADPH + H+ (R01775, EC 1.1.1.3). Catalysed by bifunctional aspartokinase / homoserine dehydrogenase 1: thrA.

Modules complete in this genome:
* Lysine biosynthesis, DAP aminotransferase pathway, aspartate => lysine (M00527)
